DTTP biosynthesis in Pomacea canaliculata

Class: Pyrimidine metabolism. Proteins placed by automatic annotation (unreviewed entries).

Member: thymidylate synthase (EC 2.1.1.45). Genes: C0Q70_05057 (A0A2T7PK27)
  dUMP + (6R)-5,10-methylene-5,6,7,8-tetrahydrofolate = 7,8-dihydrofolate + dTMP [RHEA:12104]
